A KEGG organism pathway
Organism: Castor canadensis (American beaver) (Eukaryotes > Animals > Mammals > Rodents)
Projected from a reference pathway through KEGG orthologs, so not all of it need apply to this organism.

## Interactions and regulation (reference wiring, genes placed by orthology)
  Key: -> activation, -| inhibition, => induced expression, =| repressed expression, --- binding, -+- dissociation, ..> indirect effect, -/- lost interaction, ... state change.
  Amfr -> the complex of Uba52 group (Uba52, Rps27a, Ubb, Ubc, 109677773 [RP-S27Ae]) + Mfn1 group (Mfn1, Mfn2, Rhot1, Rhot2, Fkbp8, Tomm70) (ubiquitination)
  Smurf1/Smurf2 -> the complex of Uba52 group + Mfn1 group (ubiquitination)
  Traf2 -> the complex of Uba52 group + Mfn1 group (ubiquitination)
  Marchf5 -> the complex of Uba52 group + Mfn1 group (ubiquitination)
  Ambra1 -> Pink1; Huwe1
  Pink1 -> Bcl2l1 (phosphorylation)
  Bcl2l1 -| Pgam5
  Pgam5 -| Fundc1 (dephosphorylation)
  Fundc1 --- Gabarap group (Gabarap, Gabarapl2, Gabarapl1, Map1lc3a, Map1lc3b)
  Huwe1 -> the complex of Uba52 group + Mfn1 group (ubiquitination)
  the complex of Pink1 + Tomm40/Tomm40l + Tomm70 + Tomm20/Tomm20l + Tomm7 -> Siah1/109693328 [SIAH1]; Arih1; Becn1/Becn2
  the complex of Pink1 + Tomm40/Tomm40l + Tomm70 + Tomm20/Tomm20l + Tomm7 -> Prkn (phosphorylation)
  Arih1 -> the complex of Uba52 group + Mfn1 group (ubiquitination)
  Siah1/109693328 [SIAH1] -> the complex of Uba52 group + Mfn1 group (ubiquitination)
  Prkn -> the complex of Uba52 group + Mfn1 group (ubiquitination)
  Prkn -| Mfn2
  Mfn2 --- Opa1
  Mul1 -> the complex of Uba52 group + Mfn1 group (ubiquitination)
  Tbk1 -> Sqstm1; Calcoco2; 109690083 [OPTN] (phosphorylation)
  Calcoco2 --- Gabarap group
  Sqstm1 --- Gabarap group
  109690083 [OPTN] --- Gabarap group
  Usp8 -> Prkn
  Usp15 -| Mfn1 group
  Mfn1 group --- Tax1bp1; Sqstm1; Calcoco2; 109690083 [OPTN]; Nbr1
  Tax1bp1 --- Gabarap group
  Nbr1 --- Gabarap group
  Usp30 -| Mfn1 group
  Csnk2a2/Csnk2a1/Csnk2b -| Fundc1 (phosphorylation)
  Src -| Fundc1 (phosphorylation)
  Ulk1 -> Fundc1; Bnip3; Bnip3l (phosphorylation)
  Bnip3l --- Gabarap group
  Bnip3 --- Gabarap group
  Hras group (Hras, Kras, Nras, Mras, Rras, Rras2) -> Hif1a (indirect effect)
  Hif1a => Bnip3; Bnip3l
  Eif2s1 -> Atf4
  Atf4 => Prkn
  Mapk9/Mapk8/Mapk10 -> Jun (phosphorylation)
  E2f1 => Bnip3
  Rela =| Bnip3
  109678159 [BCL2L13] --- Gabarap group
  Fkbp8 --- Gabarap group
  Mul1 --- Gabarap group
  Samm50 --- Gabarap group
  Phb2 --- Gabarap group
  Nlrx1 --- Gabarap group
  Mtx1/Mtx2/Mtx3 --- Gabarap group
  Foxo3 -> Cited2
  Cited2 =| Bnip3l
  Sp1 => Bnip3l
  Tp53 => Bnip3l
  Rabgef1 -> Rab5a group (Rab5a, Rab5b, Rab5c, 109703335 [RAB5A])
  the complex of Mon1b/Mon1a + Ccz1 -> Rab7a/Rab7b
  Prkn -> Mitf; Tfeb; Tfe3 (indirect effect)
  Fis1 -> Tbc1d15/Tbc1d17
  Tbc1d15/Tbc1d17 -> Rab7a/Rab7b

## Genes
  Gabarap (109674552): gamma-aminobutyric acid receptor-associated protein [K08341]
  Tp53 (109674834): cellular tumor antigen p53 isoform X1 [K04451]
  Tomm70 (109676416): LOW QUALITY PROTEIN: mitochondrial import receptor subunit TOM70-like [K17768]
  Fkbp8 (109676686): LOW QUALITY PROTEIN: peptidyl-prolyl cis-trans isomerase FKBP8 [K09574; EC 5.2.1.8]
  Uba52 (109676707): ubiquitin-60S ribosomal protein L40 isoform X1 [K02927]
  109677773: ubiquitin-small subunit ribosomal protein S27Ae [K02977]
  109678159: Bcl-2-like protein 13 [K15485]
  Rps27a (109681758): ubiquitin-40S ribosomal protein S27a [K02977]
  Tfeb (109682165): transcription factor EB [K15590]
  Phb2 (109682777): prohibitin-2 [K17081]
  Hif1a (109682911): hypoxia-inducible factor 1-alpha isoform X1 [K08268]
  Rhot1 (109683325): mitochondrial Rho GTPase 1 isoform X1 [K07870; EC 3.6.5.-]
  Rras (109683851): ras-related protein R-Ras isoform X1 [K07829]
  Tbc1d17 (109683914): TBC1 domain family member 17 isoform X1 [K19945]
  Mfn2 (109683965): mitofusin-2 [K06030; EC 3.6.5.-]
  Gabarapl2 (109684019): gamma-aminobutyric acid receptor-associated protein-like 2 [K08341]
  Sp1 (109684073): transcription factor Sp1 [K04684]
  Smurf1 (109684429): E3 ubiquitin-protein ligase SMURF1 isoform X1 [K04678; EC 2.3.2.26]
  Vcp (109685307): transitional endoplasmic reticulum ATPase isoform X1 [K13525]
  Mon1b (109685569): vacuolar fusion protein MON1 homolog B isoform X1 [K20195]
  Map1lc3a (109685898): microtubule-associated proteins 1A/1B light chain 3A [K10435]
  Rabgef1 (109685925): rab5 GDP/GTP exchange factor isoform X1 [K20131]
  Pgam5 (109686271): serine/threonine-protein phosphatase PGAM5, mitochondrial [K15637; EC 3.1.3.16]
  Mapk9 (109686728): mitogen-activated protein kinase 9 isoform X1 [K04440; EC 2.7.11.24]
  Sqstm1 (109686732): sequestosome-1 isoform X1 [K14381]
  Mapk8 (109686738): mitogen-activated protein kinase 8 isoform X1 [K04440; EC 2.7.11.24]
  Csnk2a2 (109687013): casein kinase II subunit alpha' [K03097; EC 2.7.11.1]
  Csnk2a1 (109687015): casein kinase II subunit alpha [K03097; EC 2.7.11.1]
  Kras (109687060): GTPase KRas [K07827]
  Rela (109687142): transcription factor p65 isoform X1 [K04735]
  Becn1 (109687340): beclin-1 isoform X1 [K08334]
  Nbr1 (109687349): next to BRCA1 gene 1 protein isoform X1 [K17987]
  Mtx1 (109688024): metaxin-1 [K17776]
  Marchf5 (109688027): E3 ubiquitin-protein ligase MARCH5 [K10660; EC 2.3.2.27]
  Prkn (109688031): LOW QUALITY PROTEIN: E3 ubiquitin-protein ligase parkin-like [K04556; EC 2.3.2.31]
  Arih1 (109688416): E3 ubiquitin-protein ligase ARIH1 [K11968; EC 2.3.2.31]
  Mfn1 (109689665): mitofusin-1 [K21356; EC 3.6.5.-]
  Mul1 (109689684): mitochondrial ubiquitin ligase activator of NFKB 1 isoform X1 [K15688; EC 2.3.2.27]
  Pink1 (109689686): serine/threonine-protein kinase PINK1, mitochondrial [K05688; EC 2.7.11.1]
  Gabarapl1 (109689711): gamma-aminobutyric acid receptor-associated protein-like 1 [K08341]
  109690083: optineurin-like isoform X1 [K19946]
  Usp30 (109690547): ubiquitin carboxyl-terminal hydrolase 30 [K11851; EC 3.4.19.12]
  E2f1 (109690765): LOW QUALITY PROTEIN: transcription factor E2F1 [K17454]
  Atg9a (109691072): autophagy-related protein 9A [K17907]
  Mitf (109691371): microphthalmia-associated transcription factor isoform X1 [K09455]
  Bcl2l1 (109691766): bcl-2-like protein 1 isoform X1 [K04570]
  Ambra1 (109692005): activating molecule in BECN1-regulated autophagy protein 1 isoform X1 [K17985]
  Ubb (109692310): LOW QUALITY PROTEIN: polyubiquitin-B [K08770]
  Tomm40 (109692403): mitochondrial import receptor subunit TOM40 homolog [K11518]
  Tomm20 (109692624): mitochondrial import receptor subunit TOM20 homolog [K17770]
  Rab5a (109692646): ras-related protein Rab-5A [K07887]
  Mon1a (109692690): vacuolar fusion protein MON1 homolog A [K20195]
  Fis1 (109692812): mitochondrial fission 1 protein [K17969]
  Ccz1 (109692912): vacuolar fusion protein CCZ1 homolog [K27045]
  Calcoco2 (109692964): calcium-binding and coiled-coil domain-containing protein 2 isoform X1 [K21348]
  Atf4 (109693025): cyclic AMP-dependent transcription factor ATF-4 [K04374]
  Samm50 (109693121): sorting and assembly machinery component 50 homolog [K07277]
  Tomm40l (109693210): LOW QUALITY PROTEIN: mitochondrial import receptor subunit TOM40B [K11518]
  Cited2 (109693271): cbp/p300-interacting transactivator 2 [K21361]
  109693328: LOW QUALITY PROTEIN: E3 ubiquitin-protein ligase SIAH1-like [K04506; EC 2.3.2.27]
  Becn2 (109693432): beclin-2 [K08334]
  Mras (109693559): ras-related protein M-Ras [K07831]
  Usp15 (109693603): ubiquitin carboxyl-terminal hydrolase 15 isoform X1 [K21343; EC 3.4.19.12]
  Bnip3l (109694062): BCL2/adenovirus E1B 19 kDa protein-interacting protein 3-like [K15465]
  Atg9b (109694436): LOW QUALITY PROTEIN: autophagy-related protein 9B [K17907]
  Csnk2b (109694572): casein kinase II subunit beta [K03115]
  Rhot2 (109694920): mitochondrial Rho GTPase 2 isoform X1 [K07871; EC 3.6.5.-]
  Mtx2 (109695045): metaxin-2 isoform X1 [K17776]
  Tbc1d15 (109695377): TBC1 domain family member 15 isoform X1 [K20168]
  Rras2 (109695442): ras-related protein R-Ras2 [K07830]
  Smurf2 (109695587): E3 ubiquitin-protein ligase SMURF2 [K04678; EC 2.3.2.26]
  Rab5c (109695774): ras-related protein Rab-5C [K07889]
  Huwe1 (109695795): E3 ubiquitin-protein ligase HUWE1 isoform X1 [K10592; EC 2.3.2.26]
  Nras (109696062): GTPase NRas [K07828]
  Nlrx1 (109696215): NLR family member X1 [K12653]
  Map1lc3b (109696466): microtubule-associated proteins 1A/1B light chain 3B [K10435]
  Rab7a (109696482): ras-related protein Rab-7a [K07897; EC 3.6.5.2]
  Tax1bp1 (109696790): LOW QUALITY PROTEIN: tax1-binding protein 1 [K21347]
  Rab7b (109697223): ras-related protein Rab-7b [K07898]
  Ulk1 (109697545): serine/threonine-protein kinase ULK1 isoform X1 [K21357; EC 2.7.11.1]
  Siah1 (109697813): E3 ubiquitin-protein ligase SIAH1 isoform X1 [K04506; EC 2.3.2.27]
  Opa1 (109697831): dynamin-like 120 kDa protein, mitochondrial isoform X1 [K17079; EC 3.6.5.5]
  Hras (109698042): GTPase HRas isoform X1 [K02833]
  Tbk1 (109698137): serine/threonine-protein kinase TBK1 [K05410; EC 2.7.11.10]
  Rab5b (109698573): ras-related protein Rab-5B [K07888]
  Bnip3 (109698630): BCL2/adenovirus E1B 19 kDa protein-interacting protein 3 [K15464]
  Traf2 (109699331): TNF receptor-associated factor 2 isoform X1 [K03173; EC 2.3.2.27]
  Eif2s1 (109699492): eukaryotic translation initiation factor 2 subunit 1 [K03237]
  Fundc1 (109699634): LOW QUALITY PROTEIN: FUN14 domain-containing protein 1-like [K17986]
  Tfe3 (109699888): transcription factor E3 isoform X1 [K09105]
  Tomm20l (109700070): TOMM20-like protein 1 [K17770]
  Usp8 (109700276): ubiquitin carboxyl-terminal hydrolase 8 isoform X1 [K11839; EC 3.4.19.12]
  Amfr (109700415): E3 ubiquitin-protein ligase AMFR [K10636; EC 2.3.2.36]
  Ubc (109700514): LOW QUALITY PROTEIN: polyubiquitin-C [K08770]
  Mtx3 (109700588): metaxin-3 isoform X1 [K17776]
  Foxo3 (109700754): forkhead box protein O3 [K09408]
  Jun (109700777): transcription factor AP-1 [K04448]
  Tomm7 (109701043): mitochondrial import receptor subunit TOM7 homolog [K17771]
  Src (109702281): proto-oncogene tyrosine-protein kinase Src [K05704; EC 2.7.10.2]
  Mapk10 (109703004): mitogen-activated protein kinase 10-like [K04440; EC 2.7.11.24]
  109703335: ras-related protein Rab-5A-like [K07887]

## Compounds on the reference map, across all species
GDP; GTP

Name of this pathway: Mitophagy - animal - Castor canadensis (American beaver)
KEGG pathway ccan04137
Class: Cellular Processes > Transport and catabolism

Mitochondria act as the energy powerhouse of the cell, and are essential for eukaryotic cells to grow and function normally. However, deleterious byproducts of oxidative phosphorylation process called reactive oxidative species (ROS) lead to mitochondrial dysfunction. If the damage is too excessive to be repaired, such mitochondria are selectively recognized and targeted for degradation by a specific mode of autophagy, termed mitophagy. The loss of the mitochondrial membrane potential can induce mitophagy, involving the kinase PINK1 and the E3 ligase Parkin. PINK1 serves as the sensor for the mitochondrial depolarization and recruits Parkin, followed by ubiquitin-dependent recruitment of mitophagy receptors. There are also several PINK1/Parkin-independent mitophagy pathways, in which a group of LIR-containing receptors are required in response to different stimuli. Mitophagy contributes to the maintenance of a healthy mitochondrial network and the prevention of programmed cell death.

## Related pathways
  Autophagy - animal; Apoptosis
